Organism: Canis lupus familiaris

Receptors in cell-cell communication lists:
CD81: listed by ConnectomeDB2025; inferred from the human pair; PMID 23665349
IGF1R: listed by ConnectomeDB2025; inferred from the human pair; PMID 18413366
LRRTM4: listed by ConnectomeDB2025; inferred from the human pair; PMID 23911103

Ligand: GPC3